POU5F1B: predicted functional interactions
Reactome functional interaction network. Organism: Homo sapiens.

- POU5F1B has a predicted functional interaction (classifier score) with BNC2 (0.90), HOXD4 (0.90), SOX13 (0.90), SOX14 (0.88), SOX21 (0.91).